Organism: Oryza punctata
Source: PlantRegMap
Method: promoter scan with the factor's binding motif, no further support

Genes with the motif in their promoter (521):
OPUNC06G05900, EPlOPUG00000003408, OPUNC01G01770, OPUNC08G07710, OPUNC10G10790, EPlOPUG00000002681, OPUNC07G11860, OPUNC06G18400, OPUNC09G04780, OPUNC10G14190, OPUNC01G18690, OPUNC10G00900, OPUNC02G15650, OPUNC08G18590, OPUNC11G00280, OPUNC07G22310, OPUNC07G19400, OPUNC04G08090, EPlOPUG00000000179, OPUNC11G03490, OPUNC01G35580, OPUNC12G12730, OPUNC06G09340, OPUNC03G14920, OPUNC05G10340,
OPUNC09G15720, OPUNC08G08950, OPUNC01G26560, OPUNC11G13630, OPUNC03G33620, OPUNC09G03320, EPlOPUG00000000999, OPUNC02G04190, OPUNC09G16630, OPUNC11G19930, OPUNC07G17090, OPUNC04G15290, EPlOPUG00000001031, OPUNC06G07770, OPUNC03G37070, EPlOPUG00000002637, OPUNC09G06550, OPUNC09G08850, OPUNC08G01550, EPlOPUG00000003509, OPUNC01G11350, OPUNC02G05580, OPUNC03G20780, OPUNC07G19470, OPUNC12G14430,
OPUNC01G02310, OPUNC11G02340, OPUNC06G13930, OPUNC08G21050, EPlOPUG00000000878, OPUNC03G30340, OPUNC04G08540, EPlOPUG00000000930, OPUNC11G13640, OPUNC02G06670, OPUNC06G22310, OPUNC09G03130, EPlOPUG00000004448, OPUNC03G13450, OPUNC01G27740, OPUNC12G07580, EPlOPUG00000003641, EPlOPUG00000004696, OPUNC11G13500, OPUNC01G22930, OPUNC09G17350, OPUNC05G15980, OPUNC02G15070, OPUNC08G21250, OPUNC06G11140,
OPUNC01G34680, OPUNC07G10640, OPUNC02G25990, OPUNC06G10350, OPUNC02G31880, OPUNC07G23000, EPlOPUG00000003815, OPUNC04G08930, OPUNC07G13280, OPUNC07G17690, OPUNC11G00310, OPUNC02G14570, OPUNC04G09180, OPUNC10G11270, OPUNC12G09080, EPlOPUG00000000421, OPUNC01G25570, OPUNC11G13400, OPUNC04G28270, EPlOPUG00000001620, OPUNC07G12110, OPUNC11G01890, OPUNC09G04520, OPUNC03G18060, EPlOPUG00000002944,
EPlOPUG00000005014, OPUNC03G11880, OPUNC01G19650, OPUNC01G10380, OPUNC08G18540, OPUNC02G32360, OPUNC05G07190, OPUNC03G00200, OPUNC02G28140, OPUNC10G01500, EPlOPUG00000003280, EPlOPUG00000000899, OPUNC06G23280, OPUNC01G19660, OPUNC05G18250, OPUNC02G01530, OPUNC07G14120, OPUNC08G21190, EPlOPUG00000001621, EPlOPUG00000000319, OPUNC03G14880, OPUNC08G01700, OPUNC07G23010, OPUNC02G23890, EPlOPUG00000001678,
EPlOPUG00000001027, OPUNC02G05680, OPUNC05G02120, OPUNC05G12740, OPUNC09G17730, OPUNC02G06410, OPUNC10G10390, EPlOPUG00000002770, EPlOPUG00000000262, OPUNC04G02210, OPUNC10G17900, OPUNC01G18710, EPlOPUG00000000997, EPlOPUG00000003135, OPUNC09G00590, OPUNC01G14890, OPUNC07G18400, EPlOPUG00000003848, OPUNC06G25240, EPlOPUG00000003795, EPlOPUG00000001021, OPUNC01G24270, OPUNC05G00470, OPUNC03G22950, OPUNC10G03130,
OPUNC07G04770, OPUNC12G06870, OPUNC01G05390, OPUNC07G07750, OPUNC06G10210, OPUNC09G05330, EPlOPUG00000004107, OPUNC03G13410, OPUNC02G09070, OPUNC04G00180, EPlOPUG00000004847, EPlOPUG00000001205, OPUNC06G19440, OPUNC01G11940, OPUNC01G05770, EPlOPUG00000001859, EPlOPUG00000002764, OPUNC01G00200, OPUNC08G00440, OPUNC08G12410, EPlOPUG00000003511, OPUNC03G38410, OPUNC04G07420, OPUNC03G19510, OPUNC04G07070,
EPlOPUG00000000998, OPUNC05G05300, EPlOPUG00000000996, OPUNC01G16500, OPUNC03G03910, OPUNC03G29360, OPUNC08G20810, OPUNC01G14830, OPUNC02G08350, OPUNC06G15430, OPUNC11G16700, OPUNC02G06180, EPlOPUG00000004856, EPlOPUG00000004558, OPUNC11G05460, OPUNC04G21430, OPUNC06G09160, OPUNC02G12120, OPUNC05G04000, OPUNC09G01290, OPUNC05G17920, OPUNC09G00360, OPUNC11G17590, OPUNC01G20220, OPUNC03G37310,
OPUNC04G12650, OPUNC03G08880, OPUNC11G09640, OPUNC10G13290, OPUNC06G17770, OPUNC02G26090, OPUNC03G38670, OPUNC01G03390, OPUNC03G04020, OPUNC03G31460, OPUNC02G14070, EPlOPUG00000002892, OPUNC02G11060, OPUNC08G11330, OPUNC04G12510, OPUNC01G14740, OPUNC04G03490, OPUNC09G04530, OPUNC07G01970, EPlOPUG00000003822, OPUNC05G13730, OPUNC05G20570, OPUNC08G12270, OPUNC04G23190, OPUNC07G00600,
OPUNC10G01930, OPUNC08G02050, OPUNC05G20130, OPUNC02G03180, OPUNC07G23020, EPlOPUG00000000230, OPUNC03G08380, OPUNC08G05940, OPUNC07G17050, EFTS, OPUNC05G00200, OPUNC08G11080, OPUNC04G00760, OPUNC05G06190, OPUNC03G29760, OPUNC03G10920, OPUNC02G03140, EPlOPUG00000002527, OPUNC05G23510, OPUNC03G27030, OPUNC10G17930, OPUNC05G01480, OPUNC08G15530, OPUNC03G38420, EPlOPUG00000002624,
OPUNC06G14070, OPUNC07G05280, OPUNC03G30280, OPUNC09G11340, EPlOPUG00000001726, OPUNC01G19340, EPlOPUG00000004563, OPUNC10G00710, OPUNC07G15710, OPUNC06G06200, OPUNC03G26310, OPUNC07G02020, OPUNC09G11220, EPlOPUG00000004309, EPlOPUG00000000507, EPlOPUG00000002989, OPUNC11G01560, OPUNC01G36420, OPUNC05G22840, EPlOPUG00000002569, OPUNC08G02060, OPUNC04G24070, OPUNC03G03340, OPUNC02G02740, EPlOPUG00000001872,
OPUNC08G00870, OPUNC07G15990, OPUNC03G30380, OPUNC08G07520, OPUNC07G23850, OPUNC09G05720, OPUNC01G31910, OPUNC05G06700, OPUNC03G13480, OPUNC08G06360, EPlOPUG00000003121, OPUNC02G29440, OPUNC07G20580, OPUNC11G07260, OPUNC02G29570, OPUNC01G42420, EPlOPUG00000000420, OPUNC06G11090, OPUNC02G27540, OPUNC12G17840, OPUNC02G35500, OPUNC12G07660, OPUNC01G35530, OPUNC03G16900, OPUNC10G07470,
EPlOPUG00000004923, OPUNC09G14740, OPUNC03G28500, OPUNC01G25670, OPUNC10G09220, OPUNC08G10170, OPUNC02G31410, EPlOPUG00000003770, OPUNC09G06350, OPUNC05G17140, OPUNC05G01820, OPUNC11G10840, OPUNC09G01870, OPUNC06G14200, OPUNC01G08630, OPUNC01G03840, OPUNC05G18530, OPUNC06G21910, OPUNC07G06540, OPUNC01G36340, OPUNC07G10590, OPUNC07G08440, OPUNC08G00180, OPUNC08G19970, OPUNC08G02220,
OPUNC03G06460, OPUNC04G04560, OPUNC07G19330, OPUNC08G08880, OPUNC08G00820, OPUNC02G14060, OPUNC10G10700, OPUNC03G02210, OPUNC09G11770, OPUNC11G09980, OPUNC04G09100, OPUNC02G20220, OPUNC06G05360, OPUNC02G32370, OPUNC01G10810, OPUNC02G09450, OPUNC03G12550, OPUNC02G34960, OPUNC08G09400, OPUNC03G03360, OPUNC11G01850, OPUNC09G03360, OPUNC01G00250, OPUNC02G20390, OPUNC03G12600,
OPUNC06G22680, OPUNC12G01800, OPUNC04G18820, OPUNC01G44860, OPUNC04G08330, OPUNC05G18480, OPUNC01G19390, OPUNC01G36990, OPUNC04G06920, OPUNC02G32870, OPUNC12G04600, OPUNC07G02250, OPUNC09G06680, OPUNC12G09320, OPUNC05G05510, OPUNC04G16510, EPlOPUG00000004450, OPUNC05G20940, OPUNC08G13260, OPUNC11G03810, OPUNC04G12440, OPUNC06G24240, OPUNC04G09170, OPUNC03G09220, OPUNC06G01680,
EPlOPUG00000003994, OPUNC02G30790, EPlOPUG00000003892, EPlOPUG00000003340, EPlOPUG00000003080, OPUNC08G21080, OPUNC07G18970, OPUNC06G08780, OPUNC01G19150, OPUNC04G25760, OPUNC12G04270, OPUNC10G00620, OPUNC05G08900, OPUNC10G13300, OPUNC01G17890, OPUNC10G04660, EPlOPUG00000003014, OPUNC07G20560, OPUNC01G44720, OPUNC05G00020, OPUNC02G14580, OPUNC12G10370, OPUNC03G10070, OPUNC01G25140, OPUNC02G00120,
OPUNC08G18300, EPlOPUG00000000284, OPUNC09G08520, OPUNC01G39150, OPUNC02G14340, OPUNC05G19870, OPUNC03G20050, OPUNC05G22690, OPUNC12G16860, EPlOPUG00000001255, EPlOPUG00000004449, OPUNC12G04530, OPUNC10G12080, OPUNC11G19000, OPUNC09G03450, OPUNC12G04150, OPUNC05G20320, EPlOPUG00000002660, OPUNC04G09570, OPUNC03G25640, OPUNC04G19010, OPUNC09G16080, OPUNC12G17750, OPUNC07G15760, EPlOPUG00000004895,
OPUNC09G01680, OPUNC03G37710, OPUNC03G21940, OPUNC06G02140, OPUNC06G04650, OPUNC01G03380, OPUNC02G16380, OPUNC05G21220, OPUNC03G28600, OPUNC01G31810, OPUNC08G05880, OPUNC05G00900, EPlOPUG00000000178, OPUNC02G00080, OPUNC11G07440, OPUNC02G25140, OPUNC03G34120, OPUNC11G14050, OPUNC08G12490, OPUNC01G37700, OPUNC08G07120, EPlOPUG00000002943, OPUNC04G21180, OPUNC03G25100, OPUNC07G04020,
OPUNC03G14390, OPUNC01G23200, OPUNC09G16500, OPUNC12G06940, OPUNC12G02290, EPlOPUG00000004848, EPlOPUG00000003767, OPUNC05G25330, OPUNC12G03430, OPUNC05G23930, EPlOPUG00000002443, OPUNC08G09130, EPlOPUG00000002659, EPlOPUG00000001836, OPUNC09G10690, OPUNC12G10080, OPUNC01G03360, EPlOPUG00000004458, OPUNC07G03950, OPUNC01G12700, OPUNC04G06750, EPlOPUG00000003505, OPUNC07G09290, OPUNC08G15100, OPUNC01G07530,
OPUNC10G15310, OPUNC01G29460, OPUNC07G02320, OPUNC11G18070, OPUNC02G11910, OPUNC04G24330, OPUNC04G25700, EPlOPUG00000003281, OPUNC01G14950, OPUNC01G35820, OPUNC07G17720, EPlOPUG00000003271, OPUNC02G19160, EPlOPUG00000000208, OPUNC10G03590, OPUNC06G18570, OPUNC06G12780, OPUNC04G13110, OPUNC12G04250, OPUNC01G03520, OPUNC04G19250, OPUNC07G08750, OPUNC06G24540, EPlOPUG00000004846, OPUNC07G10450,
OPUNC08G13600, EPlOPUG00000002097, OPUNC02G26150, OPUNC02G08720, OPUNC09G17410, OPUNC01G02590, OPUNC09G04280, OPUNC02G23360, OPUNC06G05010, OPUNC08G21120, EPlOPUG00000004232, OPUNC03G12140, OPUNC10G03970, OPUNC02G16250, OPUNC12G05270, OPUNC07G06080, OPUNC12G09890, OPUNC07G03240, OPUNC10G05380, OPUNC10G00420, OPUNC05G01650

Regulon: OPUNC02G33710 targets
